Organism: Erigeron canadensis
Source: MapMan bin assignment (PLAZA 5.0)

Genes assigned to this bin (2):
- ECA233G0879
- ECA236G3170

MapMan bin: Protein modification > lipidation > glycophosphatidylinositol (GPI) anchor addition > GPI pre-assembly > N-acetylglucosaminyl-phosphatidylinositol de-N-acetylase (PIG-L)
Identifier: 18.3.4.1.2
Parent bin: Protein modification > lipidation > glycophosphatidylinositol (GPI) anchor addition > GPI pre-assembly
